Organism: Paenalkalicoccus suaedae M4U3P1, genome GCF_006965545.2 (Bacilli); 7 of 9 orthologous groups of one pathway present.

- FolE, GTP cyclohydrolase I (COG0302; EC 3.5.4.16): FLK61_RS08925 (WP_176009122.1, 188 aa)
  GTP + H2O = 7,8-dihydroneopterin 3'-triphosphate + formate + H(+)
- NIF3, GTP cyclohydrolase II (COG0327; EC 3.5.4.16): FLK61_RS07780 (WP_176008913.1, 372 aa)
  GTP + H2O = 7,8-dihydroneopterin 3'-triphosphate + formate + H(+)
- FolB, Dihydroneopterin aldolase (COG1539; EC 4.1.2.25): FLK61_RS00845 (WP_176007682.1, 124 aa)
  7,8-dihydroneopterin = 6-hydroxymethyl-7,8-dihydropterin + glycolaldehyde
- FolK, 7,8-dihydro-6-hydroxymethylpterin-pyrophosphokinase (COG0801; EC 2.7.6.3): FLK61_RS00850 (WP_176007683.1, 170 aa)
  6-hydroxymethyl-7,8-dihydropterin + ATP = (7,8-dihydropterin-6-yl)methyl diphosphate + AMP + H(+)
- FolP, Dihydropteroate synthase (COG0294; EC 2.5.1.15): FLK61_RS00840 (WP_249777653.1, 283 aa)
  (7,8-dihydropterin-6-yl)methyl diphosphate + 4-aminobenzoate = 7,8-dihydropteroate + diphosphate
- FolC, Folylpolyglutamate synthase/Dihydrofolate synthase (COG0285; EC 6.3.2.12;EC 6.3.2.17): FLK61_RS03490 (WP_176008147.1, 416 aa), FLK61_RS13125 (WP_176009845.1, 400 aa)
  7,8-dihydropteroate + L-glutamate + ATP = 7,8-dihydrofolate + ADP + phosphate + H(+); (6S)-5,6,7,8-tetrahydrofolyl-(gamma-L-Glu)(n) + L-glutamate + ATP = (6S)-5,6,7,8-tetrahydrofolyl-(gamma-L-Glu)(n+1) + ADP + phosphate + H(+)
- FolA, Dihydrofolate reductase (COG0262; EC 1.5.1.3): FLK61_RS15010 (WP_176010183.1, 164 aa), FLK61_RS18135 (WP_249777633.1, 180 aa)
  (6S)-5,6,7,8-tetrahydrofolate + NADP(+) = 7,8-dihydrofolate + NADPH + H(+)
Not found in this genome: FolE2 (COG1469), PhoA (COG1785)

Pathway or system: Folate biosynthesis.
